Organism: Nocardioides flavescens. Proteins placed by automatic annotation (unreviewed entries).

Member: tRNA (guanine(46)-N(7))-methyltransferase (EC 2.1.1.33). Genes: trmB (GRQ65_12975, A0A6L7EUR1)
  guanosine(46) in tRNA + S-adenosyl-L-methionine = N(7)-methylguanosine(46) in tRNA + S-adenosyl-L-homocysteine [RHEA:42708]

Pathway: N(7)-methylguanine-tRNA biosynthesis (trna modification) in Nocardioides flavescens.
